Fatty acid biosynthesis in Bacteroides muris (ex Afrizal et al. 2022)

Class: Lipid metabolism. Proteins placed by automatic annotation (unreviewed entries).

Member: beta-ketoacyl-[acyl-carrier-protein] synthase III (EC 2.3.1.180). Genes: fabH (E5355_15455, A0A4S2AJX7)
  malonyl-[ACP] + acetyl-CoA + H(+) = 3-oxobutanoyl-[ACP] + CO2 + CoA [RHEA:12080]
Member: 3-oxoacyl-[acyl-carrier-protein] reductase (EC 1.1.1.100). Genes: fabG (E5355_06935, A0A4S2B0J3)
  a (3R)-hydroxyacyl-[ACP] + NADP(+) = a 3-oxoacyl-[ACP] + NADPH + H(+) [RHEA:17397]
Member: beta-ketoacyl-[acyl-carrier-protein] synthase I (EC 2.3.1.41); beta-ketoacyl-[acyl-carrier-protein] synthase II (EC 2.3.1.179). Genes: fabF (E5355_00270, A0A4S2B8H4)
  a fatty acyl-[ACP] + malonyl-[ACP] + H(+) = a 3-oxoacyl-[ACP] + holo-[ACP] + CO2 [RHEA:22836]
  (9Z)-hexadecenoyl-[ACP] + malonyl-[ACP] + H(+) = 3-oxo-(11Z)-octadecenoyl-[ACP] + holo-[ACP] + CO2 [RHEA:55040]
Other members. Genes: acpP (E5355_00265, A0A4S2B6W3)
